One subsystem of Gut microbiome atlas model msp_1568, a genome-scale metabolic model of unclassified Prevotella (metagenomic species pangenome msp_1568): 7 reactions.
The model file names no subsystems; reactions are grouped by the subsystem or pathway that their identifiers have in BiGG, VMH, KEGG or MetaCyc, so a group may be only a fragment of its pathway.

- 4-Hydroxy-2-oxoglutarate → Pyruvate + Glyoxalate in the cytosol. 4-Hydroxy-2-oxoglutarate glyoxylate-lyase (EC 4.1.3.16, 4.1.1.3, 4.1.2.14), no gene assigned.
- NADH + Glyoxalate + H+ → NAD + Glycolate in the cytosol. Glycolate:NAD+ oxidoreductase (EC 1.1.1.26, 1.1.1.29), no gene assigned.
- O2 + Glycolate → H2O2 + Glyoxalate in the cytosol. (S)-2-Hydroxy-acid:oxygen 2-oxidoreductase (EC 1.1.3.15), no gene assigned.
- NAD + Glycine + Tetrahydrofolate ⇌ NADH + CO2 + NH3 + 5-10-Methylenetetrahydrofolate in the cytosol. glycine synthase (EC 2.1.2.10), no gene assigned.
- H2O + 2-Phosphoglycolate → Phosphate + H+ + Glycolate in the cytosol. 2-Phosphoglycolate phosphohydrolase (EC 3.1.3.18), no gene assigned.
- NAD + 1,2-Ethanediol ⇌ NADH + H+ + Glycolaldehyde in the cytosol. Glycol:NAD+ oxidoreductase (EC 1.1.1.77), no gene assigned.
- H2O + NAD + Glycolaldehyde → NADH + 2 H+ + Glycolate in the cytosol. glycolaldehyde:NAD+ oxidoreductase (EC 1.2.1.21), no gene assigned.

Subsystem: Glyoxylate and dicarboxylate metabolism